MapMan bin: DNA damage response > nucleotide excision repair (NER) > multi-functional TFIIh complex > core module > subunit TFB2
Species: Sorghum bicolor
Database: MapMan bin assignment (PLAZA 5.0)
Identifier: 14.6.3.2.5
Parent bin: DNA damage response > nucleotide excision repair (NER) > multi-functional TFIIh complex > core module

Genes assigned to this bin (1):
- LOC8085882 (RNA polymerase II transcription factor B subunit 2)
